L-threonine biosynthesis in Kalmanozyma brasiliensis GHG001

Class: Amino-acid biosynthesis. Proteins placed by automatic annotation (unreviewed entries).

Sub-pathway: L-threonine from L-aspartate
Step 3 of 5: homoserine dehydrogenase (EC 1.1.1.3). Genes: PSEUBRA_SCAF2g02767 (V5EBA1)
  L-homoserine + NADP(+) = L-aspartate 4-semialdehyde + NADPH + H(+) [RHEA:15761]
Step 4 of 5: homoserine kinase (EC 2.7.1.39). Genes: PSEUBRA_SCAF14g01576 (V5F0R1)
  L-homoserine + ATP = O-phospho-L-homoserine + ADP + H(+) [RHEA:13985]

Not placed at a step:
Other members. Genes: PSEUBRA_SCAF11g01105 (V5EFM0)
